Organism: Leptospira weilii serovar Ranarum str. ICFT. Proteins placed by automatic annotation (unreviewed entries).

Other members. Genes: LEP1GSC060_2927 (N1WAW8)

Pathway: UDP-alpha-D-xylose biosynthesis (nucleotide-sugar biosynthesis) in Leptospira weilii serovar Ranarum str. ICFT.
